Pathway: Starch and sucrose metabolism - Algihabitans albus
KEGG pathway aalu00500
Organism: Algihabitans albus (Prokaryotes > Bacteria > Alphaproteobacteria > Algihabitans)
Projected from a reference pathway through KEGG orthologs, so not all of it need apply to this organism.
Only part of this genome's gene assignments is listed here.
Class: Metabolism > Carbohydrate metabolism

[Reactions]
* D-Glucose 1-phosphate => UDP-glucose. UTP + D-Glucose 1-phosphate <=> Diphosphate + UDP-glucose (R00289, EC 2.7.7.9). Catalysed by UTP--glucose-1-phosphate uridylyltransferase: galU (ABWI00_01265).
* D-Glucose => D-Glucose 6-phosphate. ATP + D-Glucose <=> ADP + D-Glucose 6-phosphate (R00299, EC 2.7.1.2). Catalysed by glucokinase: glk (ABWI00_01370).
* D-Glucose 6-phosphate <=> D-Fructose 6-phosphate (R00771, EC 5.3.1.9). Catalysed by glucose-6-phosphate isomerase: ABWI00_18140.
* UDP-glucose + D-Glucose 6-phosphate => alpha,alpha'-Trehalose 6-phosphate. UDP-glucose + alpha-D-Glucose 6-phosphate <=> UDP + alpha,alpha'-Trehalose 6-phosphate (R02737, EC 2.4.1.15). Catalysed by trehalose 6-phosphate synthase: otsA (ABWI00_01365).
* D-Fructose => D-Fructose 6-phosphate. ATP + D-Fructose <=> ADP + D-Fructose 6-phosphate (R00760, EC 2.7.1.4). Catalysed by fructokinase: ABWI00_01595.
